Organism: Aureitalea marina. Proteins placed by automatic annotation (unreviewed entries).

Sub-pathway: adenosylcobalamin from cob(II)yrinate a,c-diamide
Step 2 of 7: corrinoid adenosyltransferase (EC 2.5.1.17). Genes: BST85_02270 (A0A2S7KMK0)
  2 cob(II)yrinate a,c diamide + reduced [electron-transfer flavoprotein] + 2 ATP = 2 adenosylcob(III)yrinate a,c-diamide + 2 triphosphate + oxidized [electron-transfer flavoprotein] + 3 H(+) [RHEA:11528]
  2 cob(II)alamin + reduced [electron-transfer flavoprotein] + 2 ATP = 2 adenosylcob(III)alamin + 2 triphosphate + oxidized [electron-transfer flavoprotein] + 3 H(+) [RHEA:28671]

Pathway: adenosylcobalamin biosynthesis (cofactor biosynthesis) in Aureitalea marina.
